Organism: Nicotiana tabacum. Proteins placed by automatic annotation (unreviewed entries).

Sub-pathway: (S)-malate from isocitrate
Step 1 of 2: isocitrate lyase (EC 4.1.3.1). Genes: LOC107818961 (A0A1S4CH73), LOC107828227 (A0A1S4DC69), LOC107829652 (A0A1S4DGV1)
  D-threo-isocitrate = glyoxylate + succinate [RHEA:13245]
Step 2 of 2: malate synthase (EC 2.3.3.9). Genes: LOC107761798 (A0A1S3X6F3), LOC107787412 (A0A1S3ZJ87)
  glyoxylate + acetyl-CoA + H2O = (S)-malate + CoA + H(+) [RHEA:18181]

Pathway: glyoxylate cycle (carbohydrate metabolism) in Nicotiana tabacum.
